A KEGG organism pathway
Organism: Streptomyces avermitilis (Prokaryotes > Bacteria > Actinomycetota > Streptomyces)
Derived from the reference map by orthology, which does not show that the pathway is active here.

Reactions
  Propanoyl-CoA <=> Propenoyl-CoA. Propanoyl-CoA + Oxygen <=> Propenoyl-CoA + Hydrogen peroxide (R12356, EC 1.3.3.6). Catalysed by acyl-CoA oxidase: aco (SAVERM_3706).
  Propenoyl-CoA <=> 3-Hydroxypropionyl-CoA. 3-Hydroxypropionyl-CoA <=> Propenoyl-CoA + H2O (R03045, EC 4.2.1.17). Catalysed by enoyl-CoA hydratase: echA8 (SAVERM_2786); 3-hydroxyacyl-CoA dehydrogenase / enoyl-CoA hydratase / 3-hydroxybutyryl-CoA epimerase: fadB1 (SAVERM_1680).
  3-Oxopropanoate => Acetyl-CoA. 3-Oxopropanoate + CoA + NAD+ <=> Acetyl-CoA + CO2 + NADH + H+ (R00705, EC 1.2.1.18, 1.2.1.27). Catalysed by malonate-semialdehyde dehydrogenase (acetylating) / methylmalonate-semialdehyde dehydrogenase: iolA (SAVERM_5342).
  3-Oxopropanoate => Acetyl-CoA. 3-Oxopropanoate + CoA + NADP+ <=> Acetyl-CoA + CO2 + NADPH + H+ (R00706, EC 1.2.1.18). Catalysed by malonate-semialdehyde dehydrogenase (acetylating) / methylmalonate-semialdehyde dehydrogenase: iolA.
  beta-Alanine <=> 3-Oxopropanoate. beta-Alanine + 2-Oxoglutarate <=> 3-Oxopropanoate + L-Glutamate (R00908, EC 2.6.1.19, 2.6.1.55). Catalysed by 4-aminobutyrate aminotransferase: SAVERM_7160; 4-aminobutyrate aminotransferase / (S)-3-amino-2-methylpropionate transaminase / 5-aminovalerate transaminase: gabT (SAVERM_2583); taurine---2-oxoglutarate transaminase: SAVERM_4551.
  beta-Alanine => Pantothenate. ATP + (R)-Pantoate + beta-Alanine <=> AMP + Diphosphate + Pantothenate (R02473, EC 6.3.2.1). Catalysed by pantoate--beta-alanine ligase: panC (SAVERM_4687).
  L-Aspartate => beta-Alanine. L-Aspartate <=> beta-Alanine + CO2 (R00489, EC 4.1.1.11, 4.1.1.15). Catalysed by aspartate 1-decarboxylase: panD (SAVERM_7245); glutamate decarboxylase: gadB2 (SAVERM_4655), gadB1 (SAVERM_3601).
  5,6-Dihydrouracil <=> 3-Ureidopropionate. 5,6-Dihydrouracil + H2O <=> 3-Ureidopropionate (R02269, EC 3.5.2.2). Catalysed by dihydropyrimidinase: dht (SAVERM_1949).
  3-Ureidopropionate <=> beta-Alanine. 3-Ureidopropionate + H2O <=> beta-Alanine + CO2 + Ammonia (R00905, EC 3.5.1.6). Catalysed by beta-ureidopropionase: SAVERM_1950, SAVERM_1953; beta-ureidopropionase / N-carbamoyl-L-amino-acid hydrolase: SAVERM_3495.
  3-Aminopropanal => beta-Alanine. 3-Aminopropanal + NAD+ + H2O <=> beta-Alanine + NADH + H+ (R00904, EC 1.2.1.3). Catalysed by aldehyde dehydrogenase (NAD+): SAVERM_6595, SAVERM_4650, aldH (SAVERM_1187), SAVERM_3347, SAVERM_5852.
  4-Aminobutyraldehyde => 4-Aminobutanoate. 4-Aminobutyraldehyde + NAD+ + H2O <=> 4-Aminobutanoate + NADH + H+ (R02549, EC 1.2.1.3). Catalysed by aldehyde dehydrogenase (NAD+): SAVERM_6595, SAVERM_4650, aldH, SAVERM_3347, SAVERM_5852.
  1,3-Diaminopropane => 3-Aminopropanal. 1,3-Diaminopropane + Oxygen + H2O <=> 3-Aminopropanal + Ammonia + Hydrogen peroxide (R03139, EC 1.4.3.21). Catalysed by primary-amine oxidase: SAVERM_2149.

Compounds on the reference map, across all species
Acetyl-CoA; L-Aspartate; Malonyl-CoA; beta-Alanine; Propanoyl-CoA; Uracil; L-Histidine; 3-Oxopropanoate; Spermidine; 4-Aminobutanoate; Malonate; Carnosine; 5,6-Dihydrouracil; 4-Aminobutyraldehyde; Spermine; Propynoate; Pantothenate; Propenoyl-CoA; 1,3-Diaminopropane; 3-Hydroxypropanoate; N-Acetyl-beta-alanine; beta-Alanyl-N(pi)-methyl-L-histidine; beta-Alanyl-CoA; 3-Ureidopropionate; D-4'-Phosphopantothenate; Quinolinate; beta-Alanyl-L-arginine; beta-Alanyl-L-lysine; 3-Aminopropanal; 3-Hydroxypropionyl-CoA; beta-Nitropropanoate; 3-Aminopropiononitrile

Name of this pathway: beta-Alanine metabolism - Streptomyces avermitilis
KEGG pathway sma00410
Class: Metabolism > Metabolism of other amino acids

Related pathways
  Fatty acid biosynthesis; Pyrimidine metabolism; Alanine, aspartate and glutamate metabolism; Arginine and proline metabolism; Cyanoamino acid metabolism; Propanoate metabolism; Pantothenate and CoA biosynthesis
